Polypeptide chain elongation in Neisseria wadsworthii 9715

Class: Protein biosynthesis. Proteins placed by automatic annotation (unreviewed entries).

Other members. Genes: efp (HMPREF9370_1762, G4CRQ2)
